DTDP-L-rhamnose biosynthesis in Shewanella aestuarii

Class: Carbohydrate biosynthesis. Proteins placed by automatic annotation (unreviewed entries).

Member: dTDP-4-dehydrorhamnose 3,5-epimerase (EC 5.1.3.13). Genes: rfbC (HBH39_11715, A0A6G9QKK9), rfbC (HBH39_12090, A0A6G9QKN3)
  dTDP-4-dehydro-6-deoxy-alpha-D-glucose = dTDP-4-dehydro-beta-L-rhamnose [RHEA:16969]
Member: dTDP-4-dehydrorhamnose reductase (EC 1.1.1.133). Genes: rfbD (HBH39_12085, A0A6G9QLY9), rfbD (HBH39_11720, A0A6G9QLZ6)
  dTDP-beta-L-rhamnose + NADP(+) = dTDP-4-dehydro-beta-L-rhamnose + NADPH + H(+) [RHEA:21796]
